Vitamin B6 metabolism in Pediculus humanus subsp. corporis
Subsystem of Path2Models BMID000000141466, a genome-scale metabolic model of Pediculus humanus subsp. corporis. It holds 12 reactions and 3 genes.
The model assigns no subsystems; reactions are grouped by the KEGG pathway of their KEGG reaction, so a group may be only a fragment of its pathway. Arrows are two-way because the pipeline did not curate directions.

- H2O + pyridoxamine 5'-phosphate(1-) + dioxygen <-> NH4(+) + pyridoxal 5'-phosphate + hydrogen peroxide in the intracellular. Pyridoxamine-5'-phosphate:oxygen oxidoreductase (deaminating) (EC 1.4.3.5), encoded by Phum_PHUM170130.
- H2O + dioxygen + pyridoxaminium(1+) <-> NH4(+) + hydrogen peroxide + pyridoxal in the intracellular. Pyridoxamine:oxygen oxidoreductase (deaminating) (EC 1.4.3.5), encoded by Phum_PHUM170130.
- H(+) + pyridoxal 5'-phosphate + ADP <-> ATP + pyridoxal in the intracellular. ATP:pyridoxal 5'-phosphotransferase (EC 2.7.1.35), encoded by Phum_PHUM442820.
- dioxygen + pyridoxine <-> hydrogen peroxide + pyridoxal in the intracellular. Pyridoxine:oxygen oxidoreductase (deaminating) (EC 1.1.3.12, 1.4.3.5), encoded by Phum_PHUM170130.
- H(+) + pyridoxal + NADPH <-> pyridoxine + NADP(+) in the intracellular. Pyridoxine:NADP+ 4-oxidoreductase (EC 1.1.1.65), encoded by Phum_PHUM170130.
- H(+) + pyridoxine 5'-phosphate(2-) + ADP <-> ATP + pyridoxine in the intracellular. ATP:pyridoxine 5'-phosphotransferase (EC 2.7.1.-, 2.7.1.35), encoded by Phum_PHUM442820.
- H2O + pyridoxine 5'-phosphate(2-) <-> pyridoxine + phosphate in the intracellular. pyridoxine-5'-phosphate phosphohydrolase (EC 3.1.3.74), encoded by Phum_PHUM442820.
- pyridoxal + phosphate <-> pyridoxal 5'-phosphate + H2O in the intracellular. pyridoxal-5'-phosphate phosphohydrolase (EC 3.1.3.74), encoded by Phum_PHUM442820.
- dioxygen + pyridoxine 5'-phosphate(2-) <-> pyridoxal 5'-phosphate + hydrogen peroxide in the intracellular. Pyridoxine 5-phosphate:oxygen oxidoreductase (EC 1.4.3.5), encoded by Phum_PHUM170130.
- H(+) + pyridoxamine 5'-phosphate(1-) + ADP <-> ATP + pyridoxaminium(1+) in the intracellular. ATP:pyridoxal 5'-phosphotransferase (EC 2.7.1.35), encoded by Phum_PHUM442820.
- H2O + pyridoxamine 5'-phosphate(1-) <-> pyridoxaminium(1+) + phosphate in the intracellular. pyridoxamine-5'-phosphate phosphohydrolase (EC 3.1.3.74), encoded by Phum_PHUM442820.
- 2-oxoglutarate + 4-(phosphonooxy)-L-threonine <-> (R)-3-hydroxy-2-oxo-4-(phosphonatoooxy)butanoate + L-glutamate in the intracellular. O-Phospho-4-hydroxy-L-threonine:2-oxoglutarate aminotransferase (EC 2.6.1.52), encoded by Phum_PHUM522250.